Organism: Acetobacter aceti. Proteins placed by automatic annotation (unreviewed entries).

Sub-pathway: S-adenosylmethioninamine from S-adenosyl-L-methionine
Step 1 of 1: adenosylmethionine decarboxylase (EC 4.1.1.50). Genes: speH (A0U92_12390, A0A1U9KI69)
  S-adenosyl-L-methionine + H(+) = S-adenosyl 3-(methylsulfanyl)propylamine + CO2 [RHEA:15981]

Pathway: S-adenosylmethioninamine biosynthesis (amine and polyamine biosynthesis) in Acetobacter aceti.
